# Viral life cycle - HIV-1 - Liolophura japonica (common chiton)
KEGG pathway ljp03250
Organism: Liolophura japonica (common chiton) (Eukaryotes > Animals > other Protostomes > Mollusks)
Genes are placed on KEGG's reference pathway by orthology. The organism may not use every step.
Only part of this genome's gene assignments is listed here.
Class: Genetic Information Processing > Information processing in viruses

## Interactions and regulation (reference wiring, genes placed by orthology)
Key: -> activation, -| inhibition, => induced expression, =| repressed expression, --- binding, -+- dissociation, ..> indirect effect, -/- lost interaction, ... state change.
135473791 [HGS] --- 135468469 [TSG101]
135467053 [TRPO3] --- 135466441 [CPSF6_7]
135466441 [CPSF6_7] --- 135467053 [TRPO3]
135476123 [RAN] --- 135468311 [XPO1]
135480192 [CDK9] phosphorylates 135467663 [WHSC2]/135480542 [COBRA1]/135465686 [TH1L] and 135476587 [SUPT4H1]/135466223 [SUPT5H]

## Genes
135467183: furin-1-like [K01349; EC 3.4.21.75]
135472594: furin-1-like [K01349; EC 3.4.21.75]
135480192: cyclin-dependent kinase 9 [K02211; EC 2.7.11.22, 2.7.11.23]
135473918: E1A/CREB-binding protein [K04498; EC 2.3.1.48]
135477444: LOW QUALITY PROTEIN: histone acetyltransferase KAT2A-like [K06062; EC 2.3.1.48]
135476123: GTP-binding nuclear protein Ran-like [K07936]
135480236: peptidyl-prolyl cis-trans isomerase NIMA-interacting 1 [K09578; EC 5.2.1.8]
135476341: SWI/SNF-related matrix-associated actin-dependent regulator of chromatin subfamily B member 1 [K11648]
135473791: hepatocyte growth factor-regulated tyrosine kinase substrate [K12182]
135468469: tumor susceptibility gene 101 protein-like [K12183]
135474953: charged multivesicular body protein 4b-like [K12194]
135478994: LOW QUALITY PROTEIN: charged multivesicular body protein 6-like [K12195]
135461506: programmed cell death 6-interacting protein-like isoform X1 [K12200]
135468311: exportin-1 [K14290]
135470760: nuclear pore complex protein Nup153 [K14296]
135466441: cleavage and polyadenylation specificity factor subunit 6/7 [K14398]
135462208: interferon-induced GTP-binding protein Mx-like [K14754]
135476690: interferon-induced GTP-binding protein Mx-like isoform X1 [K14754]
135476587: transcription elongation factor SPT4 [K15171]
135466223: transcription elongation factor SPT5 [K15172]
135467663: negative elongation factor A [K15179]
135480542: negative elongation factor B [K15180]
135465686: negative elongation factor C/D [K15181]
135472477: RNA polymerase II elongation factor ELL [K15183]
135461969: cyclin T [K15188]
135467053: transportin-3 [K15436]
135470116: protein bicaudal D [K18739]
135473213: serine incorporator 5 [K25655]
